KDO(2)-lipid A biosynthesis in Vreelandella populi

Class: Glycolipid biosynthesis. Proteins placed by automatic annotation (unreviewed entries).

Sub-pathway: KDO(2)-lipid A from CMP-3-deoxy-D-manno-octulosonate and lipid IV(A)
Step 3 of 4: Kdo2-lipid IVA acyltransferase (EC 2.3.1.241). Genes: lpxL (ELY37_02445, A0A433LFE5)
  an alpha-Kdo-(2->4)-alpha-Kdo-(2->6)-lipid IVA + a fatty acyl-[ACP] = an alpha-Kdo-(2->4)-alpha-Kdo-(2->6)-(acyl)-lipid IVA + holo-[ACP] [RHEA:69396]

Not placed at a step:
Other members. Genes: acpP (ELY37_07155, A0A3S1E6T2)
